Polypeptide chain elongation in Falsochrobactrum shanghaiense

Class: Protein biosynthesis. Proteins placed by automatic annotation (unreviewed entries).

Other members. Genes: efp (DKP76_15360, A0A316J517)
